EMBL GEMs Clostridium intestinale URNW: Nucleotide Salvage Pathway
Organism: Clostridium intestinale URNW
81 reactions and 54 genes.
The model file names no subsystems; reactions are grouped by the subsystem or pathway that their identifiers have in BiGG, VMH, KEGG or MetaCyc, so a group may be only a fragment of its pathway.

- Adenosine + H+ + H2O => Inosine + Ammonium in the cytosol. Adenosine deaminase (EC 3.5.4.4), encoded by WP_021802969.1.
- Inosine + Phosphate <=> Hypoxanthine + Alpha-D-Ribose 1-phosphate in the cytosol. Purine-nucleoside phosphorylase (Inosine) (EC 2.4.2.15), encoded by WP_021804400.1.
- H2O + Hypoxanthine + NAD+ => H+ + NADH + Xanthine in the cytosol. Hypoxanthine dehydrogenase (EC 1.17.1.4), encoded by WP_021803605.1 or (WP_021803614.1 and WP_021803615.1 and WP_021803616.1).
- Phosphate + Xanthosine <=> Alpha-D-Ribose 1-phosphate + Xanthine in the cytosol. Purine-nucleoside phosphorylase (Xanthosine) (EC 2.4.2.1), encoded by WP_021804400.1.
- Adenosine + Phosphate <=> Adenine + Alpha-D-Ribose 1-phosphate in the cytosol. Purine-nucleoside phosphorylase (Adenosine) (EC 2.4.2.1), encoded by WP_021804400.1.
- Adenine + 5-Phospho-alpha-D-ribose 1-diphosphate => AMP + Diphosphate in the cytosol. Adenine phosphoribosyltransferase (EC 2.4.2.8), encoded by WP_021801342.1 or WP_021804405.1.
- Deoxyadenosine + Phosphate <=> 2-Deoxy-D-ribose 1-phosphate + Adenine in the cytosol. Purine-nucleoside phosphorylase (Deoxyadenosine) (EC 2.4.2.1), encoded by WP_021804400.1.
- Deoxyuridine + Phosphate <=> 2-Deoxy-D-ribose 1-phosphate + Uracil in the cytosol. Deoxyuridine phosphorylase (EC 2.4.2.4), encoded by WP_021801470.1 or WP_021804400.1.
- Deoxyguanosine + Phosphate <=> 2-Deoxy-D-ribose 1-phosphate + Guanine in the cytosol. Purine-nucleoside phosphorylase (Deoxyguanosine) (EC 2.4.2.4), encoded by WP_021804400.1.
- Deoxyinosine + Phosphate <=> 2-Deoxy-D-ribose 1-phosphate + Hypoxanthine in the cytosol. Purine-nucleoside phosphorylase (Deoxyinosine) (EC 2.4.2.4), encoded by WP_021804400.1.
- Phosphate + Thymidine <=> 2-Deoxy-D-ribose 1-phosphate + Thymine in the cytosol. Thymidine phosphorylase (EC 2.4.2.4), encoded by WP_021801470.1.
- Hypoxanthine + 5-Phospho-alpha-D-ribose 1-diphosphate => IMP + Diphosphate in the cytosol. Hypoxanthine phosphoribosyltransferase (Hypoxanthine) (EC 2.4.2.8), encoded by WP_021801272.1 or WP_021804434.1.
- Guanine + H+ + H2O => Ammonium + Xanthine in the cytosol. Guanine deaminase (EC 3.5.4.3), encoded by WP_021800799.1.
- H2O + NAD+ + Xanthine => H+ + NADH + Urate in the cytosol. Xanthine dehydrogenase (EC 1.17.1.4), encoded by WP_021803605.1 or (WP_021803614.1 and WP_021803615.1 and WP_021803616.1).
- 5-Phospho-alpha-D-ribose 1-diphosphate + Xanthine => Diphosphate + Xanthosine 5'-phosphate in the cytosol. Xanthine phosphoribosyltransferase (EC 2.4.2.8), encoded by WP_021803010.1 or WP_021804405.1.
- Guanine + 5-Phospho-alpha-D-ribose 1-diphosphate => GMP + Diphosphate in the cytosol. Guanine phosphoribosyltransferase (EC 2.4.2.8), encoded by WP_021801272.1 or WP_021801342.1 or WP_021804434.1.
- ATP + GMP <=> ADP + GDP in the cytosol. Guanylate kinase (GMP:ATP) (EC 2.7.4.8), encoded by WP_021802160.1.
- Guanosine + Phosphate <=> Guanine + Alpha-D-Ribose 1-phosphate in the cytosol. Purine-nucleoside phosphorylase (Guanosine) (EC 2.4.2.15), encoded by WP_021804400.1.
- Phosphate + Uridine <=> Alpha-D-Ribose 1-phosphate + Uracil in the cytosol. Pyrimidine-nucleoside phosphorylase (uracil) (EC 2.4.2.3), encoded by WP_021801470.1.
- 5-Phospho-alpha-D-ribose 1-diphosphate + Uracil => Diphosphate + UMP in the cytosol. Uracil phosphoribosyltransferase (EC 2.4.2.9), encoded by WP_021800474.1 or WP_021801432.1.
- H2O + UMP => Phosphate + Uridine in the cytosol. 5'-nucleotidase (UMP) (EC 3.1.3.5), encoded by WP_021801991.1.
- ATP + Uridine => ADP + H+ + UMP in the cytosol. Uridine kinase  ATPUridine (EC 2.7.1.48), encoded by WP_021802202.1.
- ATP + UMP <=> ADP + UDP in the cytosol. UMP kinase (EC 2.7.4.4), encoded by WP_021802112.1.
- GTP + Uridine => GDP + H+ + UMP in the cytosol. Uridine kinase (GTP:Uridine) (EC 2.7.1.48), encoded by WP_021802202.1.
- AMP + ATP <=> 2 ADP in the cytosol. Adenylate kinase (EC 2.7.4.3), encoded by WP_021800175.1.
- Adenosine + ATP => ADP + AMP + H+ in the cytosol. Adenosine kinase (EC 2.7.1.74), encoded by WP_084765190.1.
- ATP + H+ + H2O => ITP + Ammonium in the cytosol. ATP amine hydrolysis (spontaneous) (EC 3.5.4.18), spontaneous (no gene).
- H2O + ITP => H+ + IDP + Phosphate in the cytosol. Nucleoside-triphosphatase (ITP) (EC 3.6.1.5), encoded by WP_021802150.1.
- H2O + ITP => H+ + IMP + Diphosphate in the cytosol. Nucleoside triphosphate pyrophosphorylase (itp) (EC 3.6.1.8), encoded by WP_021800418.1 or WP_021804416.1.
- Cytidine + H+ + H2O => Ammonium + Uridine in the cytosol. Cytidine deaminase (EC 3.5.4.5), encoded by WP_021801020.1 or WP_021802550.1.
- ATP + Cytidine => ADP + CMP + H+ in the cytosol. ATP:cytidine 5'-phosphotransferase (EC 2.7.1.48), encoded by WP_021802202.1.
- Cytidine + GTP => CMP + GDP + H+ in the cytosol. Cytidine kinase (GTP) (EC 2.7.1.48), encoded by WP_021802202.1.
- ATP + CMP <=> ADP + CDP in the cytosol. Cytidylate kinase (CMP) (EC 2.7.4.25), encoded by WP_021802068.1.
- ATP + CDP <=> ADP + CTP in the cytosol. Nucleoside-diphosphate kinase (ATP:CDP) (EC 2.7.4.6), encoded by WP_034856681.1.
- CTP + H2O => CDP + H+ + Phosphate in the cytosol. Nucleoside-triphosphatase (CTP) (EC 3.6.1.5), encoded by WP_021802150.1.
- CDP + Reduced thioredoxin => DCDP + H2O + Oxidized thioredoxin in the cytosol. Ribonucleoside-diphosphate reductase (CDP) (EC 1.17.4.1), encoded by WP_021800208.1 or WP_021802412.1 or (WP_021800197.1 and WP_021800198.1).
- ATP + DCMP <=> ADP + DCDP in the cytosol. Cytidylate kinase (dCMP) (EC 2.7.4.25), encoded by WP_021802068.1.
- ATP + DCDP <=> ADP + DCTP in the cytosol. Nucleoside-diphosphate kinase (ATP:dCDP) (EC 2.7.4.6), encoded by WP_034856681.1.
- DCTP + H2O => DCMP + H+ + Diphosphate in the cytosol. Nucleoside triphosphate pyrophosphorylase (dctp) (EC 3.6.1.65), encoded by WP_021804416.1.
- CTP + H2O => CMP + H+ + Diphosphate in the cytosol. Nucleoside triphosphate pyrophosphorylase (ctp) (EC 3.6.1.8), encoded by WP_021804416.1.
- CTP + Reduced thioredoxin => DCTP + H2O + Oxidized thioredoxin in the cytosol. Ribonucleoside triphosphate reductase  CTP (EC 1.17.4.2), encoded by WP_021804378.1.
- Deoxyadenosine + H+ + H2O => Deoxyinosine + Ammonium in the cytosol. Deoxyadenosine deaminase (EC 3.5.4.4), encoded by WP_021802969.1.
- Deoxycytidine + H+ + H2O => Deoxyuridine + Ammonium in the cytosol. Deoxycytidine deaminase (EC 3.5.4.5), encoded by WP_021801020.1 or WP_021802550.1.
- ATP + Deoxyuridine => ADP + DUMP + H+ in the cytosol. Deoxyuridine kinase (ATP:Deoxyuridine) (EC 2.7.1.21), encoded by WP_034856550.1.
- DUMP + H2O => Deoxyuridine + Phosphate in the cytosol. 5'-nucleotidase (dUMP) (EC 3.1.3.89), encoded by WP_021801991.1.
- DUMP + 5,10-Methylenetetrahydrofolate => 7,8-Dihydrofolate + DTMP in the cytosol. Thymidylate synthase (EC 2.1.1.45), encoded by WP_021801894.1 or WP_021803891.1.
- ATP + DTMP <=> ADP + DTDP in the cytosol. DTMP kinase (EC 2.7.4.9), encoded by WP_021800111.1.
- ATP + DTDP <=> ADP + DTTP in the cytosol. Nucleoside-diphosphate kinase (ATP:dTDP) (EC 2.7.4.6), encoded by WP_034856681.1.
- DTTP + H2O => DTMP + H+ + Diphosphate in the cytosol. Nucleoside triphosphate pyrophosphorylase (dttp) (EC 3.6.1.19), encoded by WP_021804416.1.
- DTMP + H2O => Phosphate + Thymidine in the cytosol. 5'-nucleotidase (dTMP) (EC 3.1.3.89), encoded by WP_021801991.1.
- ATP + Thymidine => ADP + DTMP + H+ in the cytosol. Thymidine kinase (ATP:thymidine) (EC 2.7.1.21), encoded by WP_034856550.1.
- ATP + DUMP <=> ADP + DUDP in the cytosol. Uridylate kinase (dUMP) (EC 2.7.4.9), encoded by WP_021800111.1 or WP_021802112.1.
- ATP + DUDP <=> ADP + DUTP in the cytosol. Nucleoside-diphosphate kinase (ATP:dUDP) (EC 2.7.4.6), encoded by WP_034856681.1.
- DUTP + H2O => DUMP + H+ + Diphosphate in the cytosol. DUTP diphosphatase (EC 3.6.1.23), encoded by WP_021802957.1.
- 2 GTP => 2 Diphosphate + Cyclic diguanosine monophosphate in the cytosol. Diguanylate cyclase, encoded by WP_021800420.1 or WP_021800518.1 or WP_021800589.1 or WP_021801097.1 or WP_021801100.1 or WP_021801200.1 or WP_021801515.1 or WP_021801534.1 or WP_021803168.1 or WP_021803353.1 or WP_034856298.1 or WP_051356244.1 or WP_084765058.1.
- GTP + H+ + H2O => Ammonium + XTP in the cytosol. GTP amine hydrolysis (spontaneous), spontaneous (no gene).
- H2O + XTP => H+ + Diphosphate + Xanthosine 5'-phosphate in the cytosol. Nucleoside triphosphate pyrophosphorylase (xtp) (EC 3.6.1.66), encoded by WP_021800418.1.
- H2O + 5-Phosphoguanylyl(3->5)guanosine => 2 GMP + H+ in the cytosol. Linear diguanylate phosphodiesterase, no gene assigned.
- ATP + GDP <=> ADP + GTP in the cytosol. Nucleoside-diphosphate kinase (ATP:GDP) (EC 2.7.4.6), encoded by WP_034856681.1.
- ATP + UDP <=> ADP + UTP in the cytosol. Nucleoside-diphosphate kinase (ATP:UDP) (EC 2.7.4.6), encoded by WP_034856681.1.
- H2O + UTP => H+ + Diphosphate + UMP in the cytosol. Nucleoside triphosphate pyrophosphorylase (utp) (EC 3.6.1.8), encoded by WP_021804416.1.
- Reduced thioredoxin + UTP => DUTP + H2O + Oxidized thioredoxin in the cytosol. Ribonucleoside triphosphate reductase  UTP (EC 1.17.4.2), encoded by WP_021804378.1.
- ATP + H+ + Nicotinate D-ribonucleotide <=> Deamino-NAD+ + Diphosphate in the cytosol. Nicotinate-nucleotide adenylyltransferase (EC 2.7.7.18), encoded by WP_021800634.1.
- GTP + H2O => GDP + H+ + Phosphate in the cytosol. Nucleoside-triphosphatase (GTP) (EC 3.6.5.6), encoded by WP_021802150.1.
- GTP + H2O => GMP + H+ + Diphosphate in the cytosol. Nucleoside triphosphate pyrophosphorylase (gtp) (EC 3.6.1.8), encoded by WP_021804416.1.
- ATP + H2O => AMP + H+ + Diphosphate in the cytosol. Nucleoside triphosphate pyrophosphorylase (atp) (EC 3.6.1.8), encoded by WP_021804416.1.
- ADP + Reduced thioredoxin => DADP + H2O + Oxidized thioredoxin in the cytosol. Ribonucleoside-diphosphate reductase (ADP) (EC 1.17.4.1), encoded by WP_021800208.1 or WP_021802412.1 or (WP_021800197.1 and WP_021800198.1).
- ATP + DAMP <=> ADP + DADP in the cytosol. Deoxyadenylate kinase (EC 2.7.4.3), encoded by WP_021800175.1 or WP_021803973.1.
- ATP + DADP <=> ADP + DATP in the cytosol. Nucleoside-diphosphate kinase (ATP:dADP) (EC 2.7.4.6), encoded by WP_034856681.1.
- DATP + H+ + H2O => DITP + Ammonium in the cytosol. DATP amine hydrolysis (spontaneous), spontaneous (no gene).
- DITP + H2O => DIMP + H+ + Diphosphate in the cytosol. Nucleoside triphosphate pyrophosphorylase (ditp) (EC 3.6.1.66), encoded by WP_021800418.1 or WP_021804416.1.
- DIMP + H2O => Deoxyinosine + Phosphate in the cytosol. 5'-nucleotidase (dIMP), no gene assigned.
- DATP + H2O => DAMP + H+ + Diphosphate in the cytosol. Nucleoside triphosphate pyrophosphorylase (datp) (EC 3.6.1.19), encoded by WP_021804416.1.
- GDP + Reduced thioredoxin => DGDP + H2O + Oxidized thioredoxin in the cytosol. Ribonucleoside-diphosphate reductase (GDP) (EC 1.17.4.1), encoded by WP_021800208.1 or WP_021802412.1 or (WP_021800197.1 and WP_021800198.1).
- ATP + DGMP <=> ADP + DGDP in the cytosol. Deoxyguanylate kinase (dGMP:ATP) (EC 2.7.4.8), encoded by WP_021802160.1.
- ATP + DGDP <=> ADP + DGTP in the cytosol. Nucleoside-diphosphate kinase (ATP:dGDP) (EC 2.7.4.6), encoded by WP_034856681.1.
- DGTP + H2O => DGMP + H+ + Diphosphate in the cytosol. Nucleoside triphosphate pyrophosphorylase (dgtp) (EC 3.6.1.19), encoded by WP_021804416.1.
- DGTP + H2O => Deoxyguanosine + Inorganic triphosphate in the cytosol. Nucleoside triphosphate tripolyhydrolase (EC 3.1.5.1), encoded by WP_021801027.1.
- Reduced thioredoxin + UDP => DUDP + H2O + Oxidized thioredoxin in the cytosol. Ribonucleoside-diphosphate reductase (UDP) (EC 1.17.4.1), encoded by WP_021800208.1 or WP_021802412.1 or (WP_021800197.1 and WP_021800198.1).
- ATP + Reduced thioredoxin => DATP + H2O + Oxidized thioredoxin in the cytosol. Ribonucleoside triphosphate reductase  ATP (EC 1.17.4.2), encoded by WP_021804378.1.
- GTP + Reduced thioredoxin => DGTP + H2O + Oxidized thioredoxin in the cytosol. Ribonucleoside triphosphate reductase  GTP (EC 1.17.4.2), encoded by WP_021804378.1.